Protein lipoylation via exogenous pathway in Anaerocolumna sedimenticola

Class: Protein modification. Proteins placed by automatic annotation (unreviewed entries).

Sub-pathway: protein N(6)-(lipoyl)lysine from lipoate
Step 1 of 2: lipoate--protein ligase (EC 6.3.1.20). Genes: Ana3638_14180 (A0A6P1TNL9)
  L-lysyl-[lipoyl-carrier protein] + (R)-lipoate + ATP = N(6)-[(R)-lipoyl]-L-lysyl-[lipoyl-carrier protein] + AMP + diphosphate + H(+) [RHEA:49288]
